Murein Recycling in Candidimonas bauzanensis CGMCC 1 10190
Subsystem of EMBL GEMs Candidimonas bauzanensis CGMCC 1 10190, a genome-scale metabolic model of Candidimonas bauzanensis CGMCC 1 10190. It holds 30 reactions and 24 genes.
The model file names no subsystems; reactions are grouped by the subsystem or pathway that their identifiers have in BiGG, VMH, KEGG or MetaCyc, so a group may be only a fragment of its pathway.

reaction | equation | compartment | EC | gene rule | PMID
MDDEP3pp: Murein D,D-endopeptidase (murein5px4p) (periplasm) | H2O + Two disacharide linked murein units, pentapeptide crosslinked tetrapeptide (A2pm->D-ala) (middle of chain) → Two linked disacharide pentapeptide and tetrapeptide murein units (uncrosslinked, middle of chain) | periplasm | - | WP_073105591.1 or WP_084136246.1 | -
MDDEP4pp: Murein D,D-endopeptidase (murein4px4px4p) (periplasm) | H2O + Three disacharide linked murein units (tetrapeptide crosslinked tetrapeptide (A2pm->D-ala) & tetrapeptide corsslinked tetrapeptide (A2pm->D-ala)) (middle of chain) → Three disacharide linked murein units (tetrapeptide crosslinked tetrapeptide (A2pm->D-ala), one uncrosslinked tetrapaptide) (middle of chain) | periplasm | - | WP_073105591.1 or WP_084136246.1 | -
MLTGY4pp: Murein lytic transglycosylase (murein4px4p4p) (periplasm) | Three disacharide linked murein units (tetrapeptide crosslinked tetrapeptide (A2pm->D-ala), one uncrosslinked tetrapaptide) (middle of chain) → N-Acetyl-D-glucosamine(anhydrous)N-Acetylmuramyl-tetrapeptide + Two disacharide linked murein units, tetrapeptide corsslinked tetrapeptide (A2pm->D-ala) (middle of chain) | periplasm | - | WP_073101446.1 or WP_073102465.1 or WP_073105565.1 or WP_073109370.1 or WP_073109538.1 or WP_084135897.1 | -
AGM4PApp: N-Acetyl-D-glucosamine(anhydrous)N-Acetylmuramyl-tetrapeptide amidase (periplasm) | N-Acetyl-D-glucosamine(anhydrous)N-Acetylmuramyl-tetrapeptide + H2O → L-alanine-D-glutamate-meso-2,6-diaminoheptanedioate-D-alanine + N-Acetyl-D-glucosamine(anhydrous)N-Acetylmuramic acid | periplasm | - | WP_073105468.1 | -
4PCPpp: Tetrapeptide L,D-carboxypeptidase (periplasm) | L-alanine-D-glutamate-meso-2,6-diaminoheptanedioate-D-alanine + H2O → L-alanine-D-glutamate-meso-2,6-diaminoheptanedioate + D-Alanine | periplasm | - | - | -
3PEPTabcpp: Tripeptide (LalaDgluMdap) transport via ABC system (periplasm) | ATP [cytosol] + H2O [cytosol] + L-alanine-D-glutamate-meso-2,6-diaminoheptanedioate [periplasm] → L-alanine-D-glutamate-meso-2,6-diaminoheptanedioate [cytosol] + ADP [cytosol] + H+ [cytosol] + Phosphate [cytosol] | several | - | WP_073101684.1 and WP_073102315.1 and WP_073107431.1 and WP_073108154.1 and WP_073108156.1 | -
UM3PL: UDP-N-acetylmuramate:L-alanyl-gamma-D-glutamyl-meso-diaminopimelate ligase | L-alanine-D-glutamate-meso-2,6-diaminoheptanedioate + ATP + UDP-N-acetylmuramate → ADP + H+ + Phosphate + UDP-N-acetylmuramoyl-L-alanyl-D-gamma-glutamyl-meso-2,6-diaminopimelate | cytosol | - | WP_073102618.1 | -
AGMt2pp: GlcNAc-anhMurNAc transport in via proton symport (periplasm) | N-Acetyl-D-glucosamine(anhydrous)N-Acetylmuramic acid [periplasm] + H+ [periplasm] → N-Acetyl-D-glucosamine(anhydrous)N-Acetylmuramic acid [cytosol] + H+ [cytosol] | several | - | WP_073102553.1 | -
AGMH: N-Acetyl-D-glucosamine(anhydrous)N-Acetylmuramyl beta -1,4-N-acetylglucosaminidase | N-Acetyl-D-glucosamine(anhydrous)N-Acetylmuramic acid + H2O → N-Acetyl-D-glucosamine + 1,6-anhydrous-N-Acetylmuramate | cytosol | - | WP_073101421.1 | -
ACGAMK: N-acetylglucosamine kinase | N-Acetyl-D-glucosamine + ATP → N-Acetyl-D-glucosamine 6-phosphate + ADP + H+ | cytosol | 2.7.1.59 | - | -
ANHMK: 1,6-anhydrous-N-Acetylmuramate kinase | 1,6-anhydrous-N-Acetylmuramate + ATP + H2O → N-acetylmuramate 6-phosphate + ADP + H+ | cytosol | - | WP_073102643.1 | -
AGM4Pt2pp: GlcNAc-anhMurNAc tetrapeptide transport in via proton symport (periplasm) | N-Acetyl-D-glucosamine(anhydrous)N-Acetylmuramyl-tetrapeptide [periplasm] + H+ [periplasm] → N-Acetyl-D-glucosamine(anhydrous)N-Acetylmuramyl-tetrapeptide [cytosol] + H+ [cytosol] | several | - | WP_073102553.1 | -
AGM4PA: N-Acetyl-D-glucosamine(anhydrous)N-Acetylmuramyl-tetrapeptide amidase | N-Acetyl-D-glucosamine(anhydrous)N-Acetylmuramyl-tetrapeptide + H2O → L-alanine-D-glutamate-meso-2,6-diaminoheptanedioate-D-alanine + N-Acetyl-D-glucosamine(anhydrous)N-Acetylmuramic acid | cytosol | - | WP_073101786.1 | -
4PCP: Tetrapeptide L,D-carboxypeptidase | L-alanine-D-glutamate-meso-2,6-diaminoheptanedioate-D-alanine + H2O → L-alanine-D-glutamate-meso-2,6-diaminoheptanedioate + D-Alanine | cytosol | - | WP_073106862.1 | -
UM4PL: UDP-N-acetylmuramate:L-alanyl-gamma-D-glutamyl-meso-diaminopimelate-D-alanine ligase | L-alanine-D-glutamate-meso-2,6-diaminoheptanedioate-D-alanine + ATP + UDP-N-acetylmuramate → ADP + H+ + Phosphate + UDP-N-acetylmuramoyl-L-alanyl-D-gamma-glutamyl-meso-2,6-diaminopimelate-D-alanine | cytosol | - | WP_073102618.1 | -
UM4PCP: UDP-N-acetylmuramoyl-L-alanyl-D-gamma-glutamyl-meso-2,6-diaminopimelate-D-alanine L,D-carboxypeptidase | H2O + UDP-N-acetylmuramoyl-L-alanyl-D-gamma-glutamyl-meso-2,6-diaminopimelate-D-alanine → D-Alanine + UDP-N-acetylmuramoyl-L-alanyl-D-gamma-glutamyl-meso-2,6-diaminopimelate | cytosol | - | WP_073106862.1 | -
AGM4PCP: N-Acetyl-D-glucosamine(anhydrous)N-Acetylmuramyl-tetrapeptide L,D-carboxypeptidase | N-Acetyl-D-glucosamine(anhydrous)N-Acetylmuramyl-tetrapeptide + H2O → D-Alanine + N-Acetyl-D-glucosamine(anhydrous)N-Acetylmuramyl-tripeptide | cytosol | - | WP_073106862.1 | -
AGM3PA: N-Acetyl-D-glucosamine(anhydrous)N-Acetylmuramyl-tripeptide amidase | N-Acetyl-D-glucosamine(anhydrous)N-Acetylmuramyl-tripeptide + H2O → L-alanine-D-glutamate-meso-2,6-diaminoheptanedioate + N-Acetyl-D-glucosamine(anhydrous)N-Acetylmuramic acid | cytosol | - | WP_073101786.1 | -
AGM3PH: N-Acetyl-D-glucosamine(anhydrous)N-Acetylmuramyl-tripeptide beta -1,4-N-acetylglucosaminidase | N-Acetyl-D-glucosamine(anhydrous)N-Acetylmuramyl-tripeptide + H2O → N-Acetyl-D-glucosamine + 1,6-anhydrous-N-Acetylmuramyl-tripeptide | cytosol | - | WP_073101421.1 | -
AM3PA: Anhydrous-N-Acetylmuramyl-tripeptide amidase | 1,6-anhydrous-N-Acetylmuramyl-tripeptide + H2O → L-alanine-D-glutamate-meso-2,6-diaminoheptanedioate + 1,6-anhydrous-N-Acetylmuramate | cytosol | - | WP_073101786.1 | -
AGM4PH: N-Acetyl-D-glucosamine(anhydrous)N-Acetylmuramyl-tetrapeptide beta -1,4-N-acetylglucosaminidase | N-Acetyl-D-glucosamine(anhydrous)N-Acetylmuramyl-tetrapeptide + H2O → N-Acetyl-D-glucosamine + 1,6-anhydrous-N-Acetylmuramyl-tetrapeptide | cytosol | - | WP_073101421.1 | -
AM4PA: Anhydrous-N-Acetylmuramyl-tetrapeptide amidase | 1,6-anhydrous-N-Acetylmuramyl-tetrapeptide + H2O → L-alanine-D-glutamate-meso-2,6-diaminoheptanedioate-D-alanine + 1,6-anhydrous-N-Acetylmuramate | cytosol | - | WP_073101786.1 | -
AM4PCP: Anhydrous-N-Acetylmuramyl-tetrapeptide L,D-carboxypeptidase | 1,6-anhydrous-N-Acetylmuramyl-tetrapeptide + H2O → D-Alanine + 1,6-anhydrous-N-Acetylmuramyl-tripeptide | cytosol | - | WP_073106862.1 | -
MDDEP1pp: Murein D,D-endopeptidase (murein4px4p) (periplasm) | H2O + Two disacharide linked murein units, tetrapeptide corsslinked tetrapeptide (A2pm->D-ala) (middle of chain) → Two linked disacharide tetrapeptide murein units (uncrosslinked, middle of chain) | periplasm | - | WP_073105591.1 or WP_084136246.1 | -
MLTGY1pp: Murein lytic transglycosylase (murein4p4p) (periplasm) | Two linked disacharide tetrapeptide murein units (uncrosslinked, middle of chain) → 2 N-Acetyl-D-glucosamine(anhydrous)N-Acetylmuramyl-tetrapeptide | periplasm | - | WP_073101446.1 or WP_073102465.1 or WP_073105565.1 or WP_073109370.1 or WP_073109538.1 or WP_084135897.1 | -
MLDEP2pp: Murein L,D-endopeptidase (murein5px3p) (periplasm) | H2O + Two disacharide linked murein units, pentapeptide corsslinked tripeptide (A2pm->A2pm) (middle of chain) → Two linked disacharide pentapeptide and tripeptide murein units (uncrosslinked, middle of chain) | periplasm | - | WP_073102644.1 or WP_073105704.1 or WP_084136022.1 or WP_084136267.1 | -
MLTGY2pp: Murein lytic transglycosylase (murein4p3p) (periplasm) | Two linked disacharide tetrapeptide and tripeptide murein units (uncrosslinked, middle of chain) → N-Acetyl-D-glucosamine(anhydrous)N-Acetylmuramyl-tripeptide + N-Acetyl-D-glucosamine(anhydrous)N-Acetylmuramyl-tetrapeptide | periplasm | - | WP_073101446.1 or WP_073102465.1 or WP_073105565.1 or WP_073109370.1 or WP_073109538.1 or WP_084135897.1 | -
AGM3PApp: N-Acetyl-D-glucosamine(anhydrous)N-Acetylmuramyl-tripeptide amidase (periplasm) | N-Acetyl-D-glucosamine(anhydrous)N-Acetylmuramyl-tripeptide + H2O → L-alanine-D-glutamate-meso-2,6-diaminoheptanedioate + N-Acetyl-D-glucosamine(anhydrous)N-Acetylmuramic acid | periplasm | - | WP_073105468.1 | -
AGM3Pt2pp: GlcNAc-anhMurNAc tripeptide transport in via proton symport (periplasm) | N-Acetyl-D-glucosamine(anhydrous)N-Acetylmuramyl-tripeptide [periplasm] + H+ [periplasm] → N-Acetyl-D-glucosamine(anhydrous)N-Acetylmuramyl-tripeptide [cytosol] + H+ [cytosol] | several | - | WP_073102553.1 | -
MLTGY3pp: Murein lytic transglycosylase (murein3p3p) (periplasm) | Two linked disacharide tripeptide murein units (uncrosslinked, middle of chain) → 2 N-Acetyl-D-glucosamine(anhydrous)N-Acetylmuramyl-tripeptide | periplasm | - | WP_073101446.1 or WP_073102465.1 or WP_073105565.1 or WP_073109370.1 or WP_073109538.1 or WP_084135897.1 | -